One subsystem of EMBL GEMs Syntrophomonas zehnderi OL 4, a genome-scale metabolic model of Syntrophomonas zehnderi OL 4: 9 reactions and 8 genes.
The model file names no subsystems; reactions are grouped by the subsystem or pathway that their identifiers have in BiGG, VMH, KEGG or MetaCyc, so a group may be only a fragment of its pathway.

1. 3',5'-bisphosphate nucleotidase, EC 3.1.3.7
   H2O + Adenosine 3',5'-bisphosphate → AMP + Phosphate  (cytosol)
   Genes: WP_046494592.1

2. Sulfate adenyltransferase, EC 2.7.7.4
   ATP + GTP + H2O + Sulfate → Adenosine 5'-phosphosulfate + GDP + Phosphate + Diphosphate  (cytosol)
   Genes: WP_046494963.1

3. Adenylyl-sulfate kinase, EC 2.7.1.25
   Adenosine 5'-phosphosulfate + ATP → ADP + H+ + 3'-Phosphoadenylyl sulfate  (cytosol)

4. Serine O-acetyltransferase, EC 2.3.1.30
   Acetyl-CoA + L-Serine ⇌ O-Acetyl-L-serine + Coenzyme A  (cytosol)
   Genes: WP_046495239.1

5. Cysteine synthase  Thiosulfate, EC 2.5.1.47, 2.5.1.49, 4.2.99.8
   O-Acetyl-L-serine + Reduced thioredoxin + Thiosulfate ⇌ Acetate + L-Cysteine + H+ + Sulfite + Oxidized thioredoxin  (cytosol)
   Genes: WP_046498128.1

6. Cysteine transaminase, EC 2.6.1.3
   2-Oxoglutarate + L-Cysteine ⇌ L-Glutamate + Mercaptopyruvate  (cytosol)
   Genes: WP_046497974.1

7. Cysteine synthase, EC 2.5.1.65
   O-Acetyl-L-serine + Hydrogen sulfide → Acetate + L-Cysteine + H+  (cytosol)
   Genes: WP_046497056.1 or WP_046498128.1 or WP_084691570.1

8. Cysteine synthase, EC 2.5.1.47, 2.5.1.65
   O-Acetyl-L-serine + Hydrogen sulfide → Acetate + L-Cysteine  (cytosol)
   Genes: WP_046498128.1

9. O-acetyl-L-serine sulfhydrylase, EC 2.5.1.47
   O-Acetyl-L-serine + Thiosulfate → Acetate + S-Sulfo-L-cysteine  (cytosol)
   Genes: WP_046497387.1 or WP_046498128.1

Genes: WP_046498128.1, WP_046494592.1, WP_046497056.1, WP_084691570.1, WP_046497974.1, WP_046494963.1, WP_046495239.1, WP_046497387.1

Subsystem: Cysteine Metabolism